Organism: Corallococcus coralloides DSM 2259. Proteins placed by automatic annotation (unreviewed entries).

Sub-pathway: glycine from L-serine
Step 1 of 1: glycine hydroxymethyltransferase (EC 2.1.2.1). Genes: glyA (COCOR_02630, H8MTT9)
  (6R)-5,10-methylene-5,6,7,8-tetrahydrofolate + glycine + H2O = (6S)-5,6,7,8-tetrahydrofolate + L-serine [RHEA:15481]

Pathway: glycine biosynthesis (amino-acid biosynthesis) in Corallococcus coralloides DSM 2259.
